Pyridoxal 5'-phosphate salvage in Galbibacter orientalis DSM 19592

Class: Cofactor metabolism. Proteins placed by automatic annotation (unreviewed entries).

Sub-pathway: pyridoxal 5'-phosphate from pyridoxine 5'-phosphate
Step 1 of 1: pyridoxal 5'-phosphate synthase (EC 1.4.3.5). Genes: pdxH (JoomaDRAFT_0100, I3C0L8)
  pyridoxine 5'-phosphate + O2 = pyridoxal 5'-phosphate + H2O2 [RHEA:15149]
  pyridoxamine 5'-phosphate + O2 + H2O = pyridoxal 5'-phosphate + H2O2 + NH4(+) [RHEA:15817]
